Membrane Lipid Metabolism in Acetobacter persici TMW2 1084
Subsystem of EMBL GEMs Acetobacter persici TMW2 1084, a genome-scale metabolic model of Acetobacter persici TMW2 1084. It holds 35 reactions and 10 genes.
The model file names no subsystems; reactions are grouped by the subsystem or pathway that their identifiers have in BiGG, VMH, KEGG or MetaCyc, so a group may be only a fragment of its pathway.

reaction | equation | compartment | EC | gene rule | PMID
ACOAD3f: Acyl-CoA dehydrogenase (octanoyl-CoA) | FAD + Octanoyl-CoA (n-C8:0CoA) ⇌ FADH2 + Trans-Oct-2-enoyl-CoA | cytosol | 1.3.99.3 | - | -
ECOAH3: 3-hydroxyacyl-CoA dehydratase (3-hydroxyoctanoyl-CoA) | (S)-3-Hydroxyoctanoyl-CoA ⇌ H2O + Trans-Oct-2-enoyl-CoA | cytosol | 4.2.1.74 | WP_077930869.1 | -
ACOAD5f: Acyl-CoA dehydrogenase (dodecanoyl-CoA) | Dodecanoyl-CoA (n-C12:0CoA) + FAD → Trans-Dodec-2-enoyl-CoA + FADH2 | cytosol | 1.3.99.3 | - | -
ECOAH5: 3-hydroxyacyl-CoA dehydratase (3-hydroxydodecanoyl-CoA) | (S)-3-Hydroxydodecanoyl-CoA ⇌ Trans-Dodec-2-enoyl-CoA + H2O | cytosol | 4.2.1.74 | WP_077930869.1 | -
CTECOAI6: 3-cis-2-trans-enoyl-CoA isomerase | Tetradecenoyl-CoA (n-C14:1CoA) ⇌ Trans-Tetradec-2-enoyl-CoA | cytosol | 5.3.3.8 | WP_077930869.1 or WP_077932243.1 | -
ECOAH6: 3-hydroxyacyl-CoA dehydratase (3-hydroxytetradecanoyl-CoA) | (S)-3-Hydroxytetradecanoyl-CoA ⇌ H2O + Trans-Tetradec-2-enoyl-CoA | cytosol | 4.2.1.74 | WP_077930869.1 | -
CTECOAI7: 3-cis-2-trans-enoyl-CoA isomerase | Hexadecenoyl-CoA (n-C16:1CoA) ⇌ Trans-Hexadec-2-enoyl-CoA | cytosol | 5.3.3.8 | WP_077930869.1 or WP_077932243.1 | -
ECOAH7: 3-hydroxyacyl-CoA dehydratase (3-hydroxyhexadecanoyl-CoA) | (S)-3-Hydroxyhexadecanoyl-CoA ⇌ H2O + Trans-Hexadec-2-enoyl-CoA | cytosol | 4.2.1.74 | WP_077930869.1 | -
CTECOAI8: 3-cis-2-trans-enoyl-CoA isomerase | Octadecenoyl-CoA (n-C18:1CoA) ⇌ Trans-Octadec-2-enoyl-CoA | cytosol | 5.3.3.8 | WP_077930869.1 or WP_077932243.1 | -
ECOAH8: 3-hydroxyacyl-CoA dehydratase (3-hydroxyoctadecanoyl-CoA) | (S)-3-Hydroxyoctadecanoyl-CoA ⇌ H2O + Trans-Octadec-2-enoyl-CoA | cytosol | 4.2.1.134 | WP_077930869.1 | -
ECOAH1: 3-hydroxyacyl-CoA dehydratase (3-hydroxybutanoyl-CoA) | (S)-3-Hydroxybutanoyl-CoA ⇌ Crotonoyl-CoA + H2O | cytosol | 4.2.1.55 | WP_077930869.1 | -
HACD1i: 3-hydroxyacyl-CoA dehydrogenase (acetoacetyl-CoA) | (S)-3-Hydroxybutanoyl-CoA + NAD+ → Acetoacetyl-CoA + H+ + NADH | cytosol | 1.1.1.35 | JK199_RS03065 or WP_077932243.1 | -
ACACT1r: Acetyl-CoA C-acetyltransferase | 2 Acetyl-CoA ⇌ Acetoacetyl-CoA + CoA | cytosol | 2.3.1.9 | - | -
HACD3i: 3-hydroxyacyl-CoA dehydrogenase (3-oxooctanoyl-CoA) | (S)-3-Hydroxyoctanoyl-CoA + NAD+ → 3-Oxooctanoyl-CoA + H+ + NADH | cytosol | 1.1.1.35 | JK199_RS03065 or WP_077932243.1 | -
HACD5i: 3-hydroxyacyl-CoA dehydrogenase (3-oxododecanoyl-CoA) | (S)-3-Hydroxydodecanoyl-CoA + NAD+ → 3-Oxododecanoyl-CoA + H+ + NADH | cytosol | 1.1.1.35 | JK199_RS03065 or WP_077932243.1 | -
HACD6i: 3-hydroxyacyl-CoA dehydrogenase (3-oxotetradecanoyl-CoA) | (S)-3-Hydroxytetradecanoyl-CoA + NAD+ → 3-Oxotetradecanoyl-CoA + H+ + NADH | cytosol | 1.1.1.35 | JK199_RS03065 or WP_077932243.1 | -
HACD8i: 3-hydroxyacyl-CoA dehydrogenase (3-oxooctadecanoyl-CoA) | (S)-3-Hydroxyoctadecanoyl-CoA + NAD+ → 3-Oxooctadecanoyl-CoA + H+ + NADH | cytosol | 1.1.1.35 | WP_077932243.1 | -
ACACT8r: Acetyl-CoA acyltransferase (hexadecanoyl-CoA), (r) | 3-Oxooctadecanoyl-CoA + CoA ⇌ Acetyl-CoA + Palmitoyl-CoA (n-C16:0CoA) | cytosol | - | - | -
ACCOAC: Acetyl-CoA carboxylase | Acetyl-CoA + ATP + Bicarbonate → ADP + H+ + Malonyl-CoA + Phosphate | cytosol | 6.4.1.2 | - | -
MCOATA: Malonyl-CoA-ACP transacylase | Acyl carrier protein + Malonyl-CoA ⇌ CoA + Malonyl-[acyl-carrier protein] | cytosol | 2.3.1.86 | WP_077929962.1 or (JK199_RS05520 and WP_077929962.1) | -
KAS14: Beta-ketoacyl-ACP synthase | Acetyl-ACP + H+ + Malonyl-[acyl-carrier protein] → Acyl carrier protein + Acetoacetyl-ACP + CO2 | cytosol | 2.3.1.86 | fabF or WP_077931677.1 or JK199_RS08815 | -
ACOATA: Acetyl-CoA ACP transacylase | Acyl carrier protein + Acetyl-CoA ⇌ Acetyl-ACP + CoA | cytosol | 2.3.1.86 | fabF or WP_077931677.1 or JK199_RS08815 or (JK199_RS05520 and JK199_RS08815) | -
KAS15: Beta-ketoacyl-ACP synthase (2) | Acetyl-CoA + H+ + Malonyl-[acyl-carrier protein] → Acetoacetyl-ACP + CO2 + CoA | cytosol | 2.3.1.180 | fabF or WP_077931677.1 or JK199_RS08815 | -
KAS16: 3-hydroxy-myristoyl-ACP synthesis | Dodecanoyl-ACP (n-C12:0ACP) + 2 H+ + Malonyl-[acyl-carrier protein] + NADPH → (R)-3-Hydroxytetradecanoyl-[acyl-carrier protein] + Acyl carrier protein + CO2 + NADP+ | cytosol | - | fabF and WP_077929963.1 | -
MACPD: Malonyl-ACP decarboxylase | H+ + Malonyl-[acyl-carrier protein] → Acetyl-ACP + CO2 | cytosol | 4.1.1.87 | fabF or WP_077931677.1 or JK199_RS08815 | -
CDAPPA_EC: CDP-Diacylglycerol pyrophostatase (Ecoli) | H2O + 0.02 CDPdiacylglycerol (E coli) → CMP + 2 H+ + 0.02 Phosphatidate (E.coli) | cytosol | - | - | -
DASYN_EC: CDP-Diacylglycerol synthetase (Ecoli) | CTP + H+ + 0.02 Phosphatidate (E.coli) ⇌ Diphosphate + 0.02 CDPdiacylglycerol (E coli) | cytosol | - | WP_035374659.1 | -
ECOAH2: 3-hydroxyacyl-CoA dehydratase (3-hydroxyhexanoyl-CoA) | (S)-3-Hydroxyhexanoyl-CoA ⇌ H2O + Trans-Hex-2-enoyl-CoA | cytosol | 4.2.1.74 | WP_077930869.1 | -
ECOAH4: 3-hydroxyacyl-CoA dehydratase (3-hydroxydecanoyl-CoA) | (S)-3-Hydroxydecanoyl-CoA ⇌ Trans-Dec-2-enoyl-CoA + H2O | cytosol | 4.2.1.74 | WP_077930869.1 | -
HACD2: 3-hydroxyacyl-CoA dehydrogenase (3-oxohexanoyl-CoA) | 3-Oxohexanoyl-CoA + H+ + NADH ⇌ (S)-3-Hydroxyhexanoyl-CoA + NAD+ | cytosol | 1.1.1.35 | - | -
HACD2i: 3-hydroxyacyl-CoA dehydrogenase (3-oxohexanoyl-CoA) | (S)-3-Hydroxyhexanoyl-CoA + NAD+ → 3-Oxohexanoyl-CoA + H+ + NADH | cytosol | 1.1.1.35 | JK199_RS03065 or WP_077932243.1 | -
HACD4: 3-hydroxyacyl-CoA dehydrogenase (3-oxodecanoyl-CoA) | 3-Oxodecanoyl-CoA + H+ + NADH ⇌ (S)-3-Hydroxydecanoyl-CoA + NAD+ | cytosol | 1.1.1.35 | - | -
HACD4i: 3-hydroxyacyl-CoA dehydrogenase (3-oxodecanoyl-CoA) | (S)-3-Hydroxydecanoyl-CoA + NAD+ → 3-Oxodecanoyl-CoA + H+ + NADH | cytosol | 1.1.1.35 | JK199_RS03065 or WP_077932243.1 | -
HACD7: 3-hydroxyacyl-CoA dehydrogenase (3-oxohexadecanoyl-CoA) | 3-Oxohexadecanoyl-CoA + H+ + NADH ⇌ (S)-3-Hydroxyhexadecanoyl-CoA + NAD+ | cytosol | 1.1.1.35 | - | -
HACD7i: 3-hydroxyacyl-CoA dehydrogenase (3-oxohexadecanoyl-CoA) | (S)-3-Hydroxyhexadecanoyl-CoA + NAD+ → 3-Oxohexadecanoyl-CoA + H+ + NADH | cytosol | 1.1.1.35 | JK199_RS03065 or WP_077932243.1 | -

Genes: fabF, WP_077931677.1, JK199_RS08815, JK199_RS05520, WP_077930869.1, WP_077932243.1, WP_035374659.1, JK199_RS03065, WP_077929963.1, WP_077929962.1